Pyruvate fermentation to lactate in Oceanobacillus piezotolerans

Class: Fermentation. Proteins placed by automatic annotation (unreviewed entries).

Sub-pathway: (S)-lactate from pyruvate
Step 1 of 1: L-lactate dehydrogenase (EC 1.1.1.27). Genes: ldh (D8M04_08545, A0A498D5C0)
  (S)-lactate + NAD(+) = pyruvate + NADH + H(+) [RHEA:23444]
